Organism: Solanum tuberosum
Source: MapMan bin assignment (Mercator4 v7, UniTato)

Genes assigned to this bin (1):
- Soltu.DM.12G007410

MapMan bin: 17 > 6 > 2 > 1 > 1
Identifier: 17.6.2.1.1
Parent bin: Protein biosynthesis > organellar translation machinery > plastidial ribosome biogenesis > rRNA maturation
